EMBL GEMs Desulfurispirillum indicum S5: Glycine and Serine Metabolism
Organism: Desulfurispirillum indicum S5
7 reactions and 7 genes.
The model file names no subsystems; reactions are grouped by the subsystem or pathway that their identifiers have in BiGG, VMH, KEGG or MetaCyc, so a group may be only a fragment of its pathway.

- Nicotinamide adenine dinucleotide phosphate + D-Serine <-> 2-Aminomalonate semialdehyde + H+ + Nicotinamide adenine dinucleotide phosphate - reduced in the cytosol. D-serine dehydrogenase, encoded by WP_013504738.1.
- Nicotinamide adenine dinucleotide phosphate + L-Serine <-> 2-Aminomalonate semialdehyde + H+ + Nicotinamide adenine dinucleotide phosphate - reduced in the cytosol. L-serine dehydrogenase (EC 1.1.1.276), encoded by WP_013504738.1 or WP_013506606.1.
- L-Serine + 5,6,7,8-Tetrahydrofolate <-> Glycine + H2O + 5,10-Methylenetetrahydrofolate in the cytosol. Glycine hydroxymethyltransferase, reversible (EC 2.1.2.1), encoded by WP_013505711.1.
- Acetyl-CoA + Glycine <-> L-2-Amino-3-oxobutanoate + Coenzyme A in the cytosol. Glycine C-acetyltransferase (EC 2.3.1.37), no gene assigned.
- 3-Phospho-D-glycerate + Nicotinamide adenine dinucleotide -> 3-Phosphohydroxypyruvate + H+ + Nicotinamide adenine dinucleotide - reduced in the cytosol. Phosphoglycerate dehydrogenase (EC 1.1.1.95), encoded by WP_013504821.1 or WP_013505006.1 or WP_013505927.1.
- 3-Phosphohydroxypyruvate + L-Glutamate -> 2-Oxoglutarate + O-Phospho-L-serine in the cytosol. Phosphoserine transaminase (EC 2.6.1.52), no gene assigned.
- L-Serine -> Ammonium + Pyruvate in the cytosol. L-serine deaminase (EC 4.3.1.19), encoded by WP_013506222.1.